EMBL GEMs Pedobacter psychrophilus CCM 8644, a genome-scale metabolic model of Pedobacter psychrophilus CCM 8644: subsystems with one or two reactions
The model file names no subsystems; reactions are grouped by the subsystem or pathway that their identifiers have in BiGG, VMH, KEGG or MetaCyc, so a group may be only a fragment of its pathway.

1. 4-Aminobutyraldehyde:NAD+ oxidoreductase, EC 1.2.1.3
   4-Aminobutanal + H2O + NADP+ → 4-Aminobutanoate + 2 H+ + NADPH  (cytosol)
Subsystem: Urea cycle and metabolism of amino groups

1. Acyl-CoA dehydrogenase (butanoyl-CoA), EC 1.3.99.2
   Crotonoyl-CoA + H+ + NADH → Butanoyl-CoA + NAD+  (cytosol)
   Genes: WP_068820627.1 or WP_068821929.1 or WP_068823255.1
2. Acyl-CoA dehydrogenase (hexanoyl-CoA), EC 1.3.1.44
   H+ + Trans-Hex-2-enoyl-CoA + NADH → Hexanoyl-CoA (n-C6:0CoA) + NAD+  (cytosol)
   Genes: WP_068820627.1 or WP_068823255.1
Subsystem: Fatty Acid Degradation

1. Acetyl-CoA synthase (propionate), EC 6.2.1.17
   ATP + CoA + Propionate (n-C3:0) → AMP + Propanoyl-CoA + Diphosphate  (cytosol)
   Genes: WP_068822884.1
2. Propionyl-CoA carboxylase, EC 6.4.1.3
   ATP + Bicarbonate + Propanoyl-CoA → ADP + H+ + (S)-Methylmalonyl-CoA + Phosphate  (cytosol)
   Genes: WP_068821458.1 or (WP_068821458.1 and WP_068823206.1)
Subsystem: Propanoate metabolism

1. Acylphosphatase (2), EC 3.6.1.7
   Acetyl phosphate + H2O → Acetate + H+ + Phosphate  (cytosol)
   Genes: WP_068820657.1
Subsystem: Pyruvate Met

1. Deoxycytidine kinase, EC 2.7.1.145, 2.7.1.213, 2.7.1.74
   ATP + Deoxycytidine → ADP + DCMP + H+  (cytosol)
   Genes: WP_068822327.1
2. Uricase, EC 1.7.3.3
   2 H2O + O2 + Urate → Allantoin + CO2 + Hydrogen peroxide  (cytosol)
Subsystem: Nucleotides and nucleic acids

1. Adenylate kinase (d form)
   DAMP + DATP ⇌ 2 DADP  (cytosol)
   Genes: WP_068823401.1
2. Sulfate adenylyltransferase, EC 2.7.7.4
   ATP + H+ + Sulfate → Adenosine 5'-phosphosulfate + Diphosphate  (cytosol)
   Genes: WP_068823803.1 and WP_068823804.1
Subsystem: Nucleotides

1. AICART2, EC 6.3.4.23
   5-Amino-1-(5-Phospho-D-ribosyl)imidazole-4-carboxamide + ATP + Formate → ADP + 5-Formamido-1-(5-phospho-D-ribosyl)imidazole-4-carboxamide + Phosphate  (cytosol)
2. Deoxyadenosine kinase, EC 2.7.1.76
   ATP + Deoxyadenosine → ADP + DAMP + H+  (cytosol)
   Genes: WP_068822327.1
Subsystem: Purine metabolism

1. Phosphoribosylaminoimidazole carboxylase, EC 4.1.1.21
   5-amino-1-(5-phospho-D-ribosyl)imidazole + CO2 ⇌ 5-amino-1-(5-phospho-D-ribosyl)imidazole-4-carboxylate + H+  (cytosol)
   Genes: WP_068822477.1 and WP_068822567.1
Subsystem: IMP Biosynthesis

1. Alcohol dehydrogenase  glycerol  NADP, EC 1.1.1.72
   D-Glyceraldehyde + H+ + NADPH → Glycerol + NADP+  (cytosol)
   Genes: WP_068820810.1
Subsystem: Glycerolipid metabolism

1. Aldehyde dehydrogenase  formaldehyde  NAD, EC 1.2.1.46
   Formaldehyde + H2O + NAD+ → Formate + 2 H+ + NADH  (cytosol)
   Genes: WP_068822291.1
Subsystem: Redox Metabolism

1. Amylose hydrolysis by alpha-1,4-amylase
   199 H2O + Amylose (n=300 repeat units, alpha-1,4-glc) → 100 D-Glucose + 100 Maltose  (extracellular space)
   Genes: WP_068821390.1
Subsystem: Starch metabolism

1. Anthranilate synthase 2, EC 4.1.3.27
   Chorismate + Ammonium → Anthranilate + H+ + H2O + Pyruvate  (cytosol)
   Genes: WP_068822578.1 and WP_068822579.1
Subsystem: Phenylalanine, tyrosine and tryptophan biosynthesis

1. Adenosine 5'-phosphosulfate reductase;, EC 1.8.4.10
   Adenosine 5'-phosphosulfate + Reduced thioredoxin → AMP + 2 H+ + Sulfite + Oxidized thioredoxin  (cytosol)
   Genes: WP_068823805.1
2. Sulfite reductase (NADPH2), EC 1.8.1.2
   5 H+ + 3 NADPH + Sulfite → 3 H2O + Hydrogen sulfide + 3 NADP+  (cytosol)
Subsystem: Sulfur metabolism

1. Choline sulfate ABC transporter
   ATP [cytosol] + H2O [cytosol] + Choline sulfate [periplasm] → ADP [cytosol] + H+ [cytosol] + Phosphate [cytosol] + Choline sulfate [cytosol]
Subsystem: Transport, ABC system

1. CHOLINE-SULFATASE-RXN, EC 3.1.6.6
   H2O + Choline sulfate → Choline + H+ + Sulfate  (cytosol)
   Genes: WP_068821596.1
Subsystem: Alternate Carbon and Nitrogen source, Amines and Polyamines Metabolism

1. Menauinol oxidase  72 protons
   4 H+ [cytosol] + 0.5 O2 [cytosol] + Menaquinol 7 [cytosol] → H2O [cytosol] + 4 H+ [extracellular space] + Menaquinone 7 [cytosol]
2. NADH dehydrogenase  Menaquinone 7  no proton
   H+ + NADH + Menaquinone 7 → NAD+ + Menaquinol 7  (cytosol)
   Genes: WP_068821287.1
Subsystem: Membrane bioenergetics

1. Dihydroneopterin aldolase
   Dihydroneopterin → Glycolaldehyde + 2 Amino 4 hydroxy 6 hydroxymethyl 7 8 dihydropteridine  (cytosol)
   Genes: WP_068821187.1
2. PABB, EC 2.6.1.85
   Chorismate + Ammonium → 4-amino-4-deoxychorismate + H2O  (cytosol)
   Genes: WP_068822226.1
Subsystem: Folate biosynthesis

1. DHORD3, EC 1.3.3.1
   (S)-Dihydroorotate + Menaquinone 6 ⇌ Orotate + Menaquinol 6  (cytosol)
   Genes: WP_068821958.1
Subsystem: UTP/CTP de novo Synthesis

1. GTP cyclohydrolase II
   GTP + 3 H2O → Formate + 2 H+ + Diphosphate + 2 5 Diamino 6 hydroxy 4 5 phosphoribosylamino pyrimidine  (cytosol)
   Genes: WP_068823394.1
2. Diaminohydroxyphosphoribosylaminopyrimidine deaminase
   H+ + H2O + 2 5 Diamino 6 hydroxy 4 5 phosphoribosylamino pyrimidine → 5-Amino-6-(5'-phosphoribosylamino)uracil + Ammonium  (cytosol)
   Genes: WP_068822546.1
Subsystem: Riboflavin metabolism

1. 6,7-dihydropteridine reductase, EC 1.5.1.34
   H+ + NADH + 6,7-Dihydrobiopterin → NAD+ + Tetrahydrobiopterin  (cytosol)
   Genes: WP_068823034.1
Subsystem: Tetrahydrobiopterin

1. Fatty acid  CoA ligase  hexadecanoate, EC 6.2.1.3
   ATP + CoA + Hexadecanoate (n-C16:0) → AMP + Palmitoyl-CoA (n-C16:0CoA) + Diphosphate  (cytosol)
   Genes: WP_068821239.1 or WP_068821965.1
2. Fatty acid  CoA ligase  hexadecenoate
   ATP + CoA + Hexadecenoate (n-C16:1) → AMP + Hexadecenoyl-CoA (n-C16:1CoA) + Diphosphate  (cytosol)
Subsystem: Fatty acid activation

1. Fatty acid synthase  n C140, EC 2.3.1.85
   Dodecanoate (n-C12:0) + 3 H+ + Malonyl-CoA + 2 NADPH → CO2 + CoA + H2O + 2 NADP+ + Tetradecanoate (n-C14:0)  (cytosol)
Subsystem: Fatty Acid Metabolism

1. GADktpp, EC 1.1.99.3
   FAD [cytosol] + D-Gluconate [periplasm] ⇌ FADH2 [cytosol] + 2-Dehydro-D-gluconate [periplasm]
   Genes: WP_068821490.1 and WP_068823114.1
Subsystem: Glycolysis

1. D-galactarte transport via proton symport, reversible
   D-Galactarate [extracellular space] + H+ [extracellular space] ⇌ D-Galactarate [cytosol] + H+ [cytosol]
Subsystem: Putative Transporters

1. Glycine-cleavage complex, EC 1.4.4.2
   Glycine + H+ + Lipoylprotein → CO2 + S Aminomethyldihydrolipoylprotein  (cytosol)
Subsystem: Glycine, serine and threonine metabolism

1. Glycine cleavage complex, EC 2.1.2.10
   5,6,7,8-Tetrahydrofolate + S Aminomethyldihydrolipoylprotein → 5,10-Methylenetetrahydrofolate + Ammonium + Dihydrolipolprotein  (cytosol)
   Genes: WP_068822966.1 or (WP_068822607.1 and WP_068822966.1)
Subsystem: One carbon pool by folate

1. Glucan hydrolysis by beta-1,4- and beta-1,3 glucosidase
   3 H2O + Beta-1,3/1,4-glucan (Barley, n=4, Glc beta1->3,4 Glc) → 4 D-Glucose  (cytosol)
   Genes: WP_068820804.1 or WP_068821524.1 or WP_068822385.1
2. Glucan hydrolysis by beta-1,4- and beta-1,3 glucosidase
   5 H2O + Beta-1,3/1,4-glucan (Barley, n=6, Glc beta1->3,4 Glc) → 6 D-Glucose  (cytosol)
   Genes: WP_068820804.1 or WP_068821524.1 or WP_068822385.1
Subsystem: Glucan Metabolism

1. Glycogen hydrolysis by samylases
   1124 H2O + Glycogen (n=1500 repeat units) (glc alpha 1,4/6 glc) → 750 D-Glucose + 375 Maltose  (extracellular space)
   Genes: WP_068821390.1
Subsystem: Glycogen Metabolism

1. Glutathione peridoxase, EC 1.11.1.9
   2 Reduced glutathione + Hydrogen peroxide → Oxidized glutathione + 2 H2O  (cytosol)
   Genes: WP_068823605.1
Subsystem: Glutathione metabolism

1. HCO3 equilibration reaction, EC 4.2.1.1
   CO2 + H2O ⇌ H+ + Bicarbonate  (cytosol)
   Genes: WP_068821341.1 or WP_068821342.1 (can also be spontaneous)
Subsystem: Butanoate metabolism

1. B-ketoacyl synthetase (n-C16:1)
   Acetyl-CoA + 19 H+ + 7 Malonyl-CoA + 13 NADPH → 7 CO2 + 8 CoA + 6 H2O + Hexadecenoate (n-C16:1) + 13 NADP+  (cytosol)
   Genes: WP_068822930.1 and WP_068823285.1
Subsystem: Fatty acid synthesis

1. B-ketoacyl synthetase (palmitate, n-C16:0), EC 2.3.1.85
   Acetyl-CoA + 20 H+ + 7 Malonyl-CoA + 14 NADPH → 7 CO2 + 8 CoA + 6 H2O + Hexadecanoate (n-C16:0) + 14 NADP+  (cytosol)
   Genes: WP_068822930.1 and WP_068823285.1
Subsystem: Fatty acid elongation

1. LDH D1
   D-Lactate + Menaquinone 6 → Pyruvate + Menaquinol 6  (cytosol)
   Genes: WP_068822391.1
Subsystem: Respiratory chain

1. Laminaribiase
   H2O + Laminaribiose → 2 D-Glucose  (cytosol)
   Genes: WP_068821524.1 or WP_068822385.1
2. Laminarinase (extracellular)
   14 H2O + Laminarin (n=30 repeat units, beta -1,3 glc) → 15 Laminaribiose  (extracellular space)
   Genes: WP_068820804.1
Subsystem: Laminarine Metabolism

1. 2C-methyl-D-erythritol 2,4 cyclodiphosphate dehydratase
   2-C-methyl-D-erythritol 2,4-cyclodiphosphate + NADPH → 1-hydroxy-2-methyl-2-(E)-butenyl 4-diphosphate + H2O + NADP+  (cytosol)
Subsystem: Terpenoid backbone biosynthesis

1. Myo Inositol 1 phosphate synthase, EC 5.5.1.4
   D-Glucose 6-phosphate → 1D-myo-Inositol 1-phosphate  (cytosol)
Subsystem: Inositol phosphate metabolism

1. Maltodextrin glucosidase  dextrin
   2 H2O + Dextrin → 2 D-Glucose  (cytosol)
   Genes: WP_094336706.1
2. B phosphoglucomutase, EC 5.4.2.6
   Beta D glucose 6 phosphate ⇌ Beta D Glucose 1 phosphate  (cytosol)
   Genes: WP_068821391.1
Subsystem: Carbohydrates and related molecules

1. Ammomnium proton dissociation
   H+ + Ammonia ⇌ Ammonium  (cytosol)
   Genes: none (spontaneous)
Subsystem: Other

1. Nucleoside-triphosphatase (ATP), EC 3.6.4.9
   ATP + H2O → ADP + H+ + Phosphate  (cytosol)
   Genes: WP_068820749.1 or WP_068823168.1 or WP_068823519.1
2. ATP maintenance requirement, EC 3.6.1.15, 3.6.1.3, 3.6.1.5
   ATP + H2O → ADP + H+ + Phosphate  (cytosol)
   Genes: none (spontaneous)
Subsystem: Biomass and maintenance functions

1. NTRARz
   Nitrate + Reduced thioredoxin → H2O + Nitrite + Oxidized thioredoxin  (cytosol)
   Genes: WP_068823760.1
Subsystem: Nitrite metabolism

1. Oxalate decarboxylase, EC 4.1.1.2
   H+ + Oxalate → CO2 + Formate  (cytosol)
Subsystem: Photorespiration/Glyoxylate Degredation

1. Phenylacetic acid transport via outer membrane porin
   Phenylacetic acid [extracellular space] ⇌ Phenylacetic acid [periplasm]
   Genes: WP_068822785.1
Subsystem: Aromatic Acid Breakdown

1. L-Phenylalanine,tetrahydrobiopterin:oxygen oxidoreductase (4-hydroxylating) Phenylalanine, tyrosine and tryptophan biosynthesis EC:1.14.16.1
   O2 + L-Phenylalanine + Tetrahydrobiopterin → H2O + L-Tyrosine + 6,7-Dihydrobiopterin  (cytosol)
   Genes: WP_094336735.1
Subsystem: Homogentisate Pathway

1. Polyphosphate kinase
   ATP + Diphosphate → ADP + Inorganic triphosphate  (cytosol)
   Genes: WP_068822458.1
2. Polyphosphate kinase
   ATP + Phosphate → ADP + Diphosphate  (cytosol)
   Genes: WP_068822458.1
Subsystem: Respiration

1. Pyridoxine oxidase, EC 1.4.3.5
   O2 + Pyridoxine → Hydrogen peroxide + Pyridoxal  (cytosol)
   Genes: WP_068821778.1 or WP_068822475.1
Subsystem: Vitamin B6 metabolism

1. Pyridoxal oxidase, EC 1.4.3.5
   2 Hydrogen peroxide + Pyridoxamine → 2 H2O + Ammonium + 0.5 O2 + Pyridoxal  (cytosol)
   Genes: WP_068822475.1
Subsystem: Pyridoxine Metabolism

1. Raffinose hydrolase, EC 3.2.1.26
   H2O + Raffinose → D-Fructose + Melibiose  (periplasm)
Subsystem: Alternate Carbon source

1. Sucrose phosphate synthase, EC 2.4.1.14
   D-Fructose 6-phosphate + UDPglucose → H+ + Sucrose 6-phosphate + UDP  (cytosol)
   Genes: WP_068823216.1
Subsystem: Glycogen and sucrose metabolism

1. Succinyl:benzoate CoA transferase
   4 H+ + Succinyl-CoA + Benzoate ⇌ Succinate + Benzoyl-CoA  (cytosol)
   Genes: WP_068822851.1
2. Succinyl:4-hydroxybenzoate CoA transferase
   4-Hydroxybenzoate + Succinyl-CoA ⇌ Succinate + 4 hydroxybenoyl CoA  (cytosol)
   Genes: WP_068822851.1
Subsystem: Aromatic Compound degradation

1. Hydrogen peroxide reductase (thioredoxin), EC 1.11.1.16
   Hydrogen peroxide + Reduced thioredoxin → 2 H2O + Oxidized thioredoxin  (cytosol)
   Genes: WP_068821113.1 and WP_068821802.1
Subsystem: Cofactor and Prosthetic Group Metabolism

1. Tryptophan transaminase, EC 2.6.1.27
   2-Oxoglutarate + L-Tryptophan ⇌ L-Glutamate + Indolepyruvate  (cytosol)
   Genes: WP_068821914.1
Subsystem: Tryptophan metabolism